EMBL GEMs Arthrobacter subterraneus NP 1H: Transport, extracellular
Organism: Arthrobacter subterraneus NP 1H
33 reactions and 31 genes.
The model file names no subsystems; reactions are grouped by the subsystem or pathway that their identifiers have in BiGG, VMH, KEGG or MetaCyc, so a group may be only a fragment of its pathway.

reaction | equation | compartment | EC | gene rule | PMID
Acetaldehyde reversible transport | Acetaldehyde [extracellular space] <=> Acetaldehyde [cytosol] | several | - | none (spontaneous) | -
L alanine reversible transport via proton symport | L-Alanine [extracellular space] + H+ [extracellular space] <=> L-Alanine [cytosol] + H+ [cytosol] | several | - | WP_090588481.1 | -
Alanine-Sodium symporter | L-Alanine [extracellular space] + Sodium [extracellular space] => L-Alanine [cytosol] + Sodium [cytosol] | several | - | WP_090585787.1 | -
D arabinose reversible transport | D Arabinose [extracellular space] <=> D Arabinose [cytosol] | several | - | - | -
L arganine reversible transport via proton symport | L-Arginine [extracellular space] + H+ [extracellular space] => L-Arginine [cytosol] + H+ [cytosol] | several | - | WP_090584272.1 | -
Benzoate transport (diffusion) | Benzoate [extracellular space] <=> Benzoate [cytosol] | several | - | none (spontaneous) | -
Choline transport via proton symport | Choline [extracellular space] + H+ [extracellular space] <=> Choline [cytosol] + H+ [cytosol] | several | - | WP_090585778.1 | -
CO2 transporter via diffusion | CO2 [extracellular space] <=> CO2 [cytosol] | several | - | none (spontaneous) | -
D lactate transport via proton symport | H+ [extracellular space] + D-Lactate [extracellular space] <=> H+ [cytosol] + D-Lactate [cytosol] | several | - | WP_090587974.1 | -
Deoxyribose transport via ABC system | ATP [cytosol] + H2O [cytosol] + Deoxyribose [extracellular space] => ADP [cytosol] + H+ [cytosol] + Phosphate [cytosol] + Deoxyribose [cytosol] | several | - | WP_026545194.1 and WP_090586966.1 and WP_090586968.1 and WP_090586969.1 | -
Formate transport via diffusion | Formate [extracellular space] <=> Formate [cytosol] | several | - | WP_090586380.1 | -
Glyceraldehyde facilitated diffusion | D-Glyceraldehyde [extracellular space] <=> D-Glyceraldehyde [cytosol] | several | - | WP_026544015.1 | -
Glycolate transport via proton symport, reversible | Glycolate [extracellular space] + H+ [extracellular space] <=> Glycolate [cytosol] + H+ [cytosol] | several | - | WP_090584318.1 | -
Glycerol transport via channel | Glycerol [cytosol] <=> Glycerol [extracellular space] | several | - | WP_026544015.1 | -
Guanine reversible transport via proton symport | Guanine [extracellular space] + H+ [extracellular space] => Guanine [cytosol] + H+ [cytosol] | several | - | WP_090587639.1 | -
H2O transport via diffusion | H2O [extracellular space] <=> H2O [cytosol] | several | - | none (spontaneous) | -
H2St | Hydrogen sulfide [extracellular space] <=> Hydrogen sulfide [cytosol] | several | - | none (spontaneous) | -
Hypoxanthine reversible transport via proton symport | H+ [extracellular space] + Hypoxanthine [extracellular space] => H+ [cytosol] + Hypoxanthine [cytosol] | several | - | WP_090587639.1 | -
L-idonate transport via proton symport, reversible | H+ [extracellular space] + L-Idonate [extracellular space] <=> H+ [cytosol] + L-Idonate [cytosol] | several | 3.6.3 | WP_026545278.1 | -
Potassium reversible transport  via proton symport | H+ [extracellular space] + Potassium [extracellular space] => H+ [cytosol] + Potassium [cytosol] | several | - | WP_051470518.1 or (WP_051470518.1 and WP_090586051.1) or (WP_051470518.1 and WP_090588240.1) | -
L lactate reversible transport via proton symport | H+ [extracellular space] + L-Lactate [extracellular space] <=> H+ [cytosol] + L-Lactate [cytosol] | several | - | WP_090584318.1 | -
Sodium proton antiporter  HNA is 11 | Sodium [cytosol] + H+ [extracellular space] => H+ [cytosol] + Sodium [extracellular space] | several | - | WP_090584407.1 or WP_090584408.1 or WP_090584409.1 or WP_090584521.1 or WP_090586533.1 | -
Ammonia reversible transport | Ammonium [extracellular space] <=> Ammonium [cytosol] | several | - | WP_026543810.1 (can also be spontaneous) | -
NO transport (diffusion) | Nitric oxide [extracellular space] <=> Nitric oxide [cytosol] | several | - | - | -
O2 transport  diffusion | O2 [extracellular space] <=> O2 [cytosol] | several | - | none (spontaneous) | -
Phosphate reversible transport via symport | H+ [extracellular space] + Phosphate [extracellular space] <=> H+ [cytosol] + Phosphate [cytosol] | several | - | WP_090586199.1 | -
Pantothenate reversible transport via proton symport | H+ [extracellular space] + (R)-Pantothenate [extracellular space] <=> H+ [cytosol] + (R)-Pantothenate [cytosol] | several | - | WP_026545429.1 | -
L proline reversible transport via proton symport | H+ [extracellular space] + L-Proline [extracellular space] <=> H+ [cytosol] + L-Proline [cytosol] | several | - | WP_090586898.1 or WP_090587133.1 | -
Na+/Proline-L symporter | Sodium [extracellular space] + L-Proline [extracellular space] => Sodium [cytosol] + L-Proline [cytosol] | several | - | WP_090586898.1 | -
Putrescine/ornithine antiporter | Ornithine [cytosol] + Putrescine [extracellular space] <=> Putrescine [cytosol] + Ornithine [extracellular space] | several | - | WP_090588519.1 | -
Spermidine transport out via proton antiport | Spermidine [cytosol] + H+ [extracellular space] => H+ [cytosol] + Spermidine [extracellular space] | several | - | WP_090584901.1 | -
Succinate transport via proton symport | H+ [extracellular space] + Succinate [extracellular space] <=> H+ [cytosol] + Succinate [cytosol] | several | - | WP_090588109.1 | -
Urea transport via facilitate diffusion | Urea [extracellular space] <=> Urea [cytosol] | several | - | WP_026544015.1 or WP_090586995.1 | -